# Glycine, serine and threonine metabolism - Qipengyuania algicola
KEGG pathway qid00260
Organism: Qipengyuania algicola (Prokaryotes > Bacteria > Alphaproteobacteria > Qipengyuania)
Derived from the reference map by orthology, which does not show that the pathway is active here.
Only part of this genome's gene assignments is listed here.
Class: Metabolism > Amino acid metabolism

[Glycine cleavage system (module M00621, partly present)]
1. Glycine + Lipoylprotein => [Protein]-S8-aminomethyldihydrolipoyllysine + CO2. Reaction R03425.
2. [Protein]-S8-aminomethyldihydrolipoyllysine + Tetrahydrofolate <=> Dihydrolipoylprotein + 5,10-Methylenetetrahydrofolate + Ammonia (R04125, EC 2.1.2.10). Catalysed by glycine cleavage system T protein (aminomethyltransferase): gcvT (ACFCW2_08315).
3. Dihydrolipoylprotein => Lipoylprotein. Dihydrolipoylprotein + NAD+ <=> Lipoylprotein + NADH + H+ (R03815, EC 1.8.1.4). Catalysed by dihydrolipoyl dehydrogenase: lpdA (ACFCW2_10640), lpdA (ACFCW2_12340).
4. From the substrate of step 2: Glycine + Tetrahydrofolate => Ammonia + 5,10-Methylenetetrahydrofolate. Glycine + Tetrahydrofolate + NAD+ <=> 5,10-Methylenetetrahydrofolate + Ammonia + CO2 + NADH + H+ (R01221, EC 1.4.1.27). Catalysed by dihydrolipoyl dehydrogenase: lpdA; glycine cleavage system T protein (aminomethyltransferase): gcvT.

[Further reactions]
  Glycine => 5-Aminolevulinate. Succinyl-CoA + Glycine <=> 5-Aminolevulinate + CoA + CO2 (R00830, EC 2.3.1.37). Catalysed by 5-aminolevulinate synthase: hemA (ACFCW2_00080).
